MapMan bin: Vesicle trafficking > Golgi-ER retrograde trafficking
Species: Beta vulgaris
Database: MapMan bin assignment (PLAZA 5.0)
Identifier: 22.2
Parent bin: Vesicle trafficking
Child terms with annotated genes: Vesicle trafficking > Golgi-ER retrograde trafficking > Coat protein I (COPI) coatomer machinery (10); Vesicle trafficking > Golgi-ER retrograde trafficking > protein cargo receptor activities (10); Vesicle trafficking > Golgi-ER retrograde trafficking > vesicle tethering (13)

Vesicle trafficking > Golgi-ER retrograde trafficking > Coat protein I (COPI) coatomer machinery (10):
EL10Ac1g00565, EL10Ac6g15081, EL10Ac7g16369, EL10Ac7g18185, EL10Ac8g18392, EL10Ac8g19524, EL10Ac9g21671, EL10Ac9g21732, EL10Ac9g21942, EL10Ac9g21993

Vesicle trafficking > Golgi-ER retrograde trafficking > protein cargo receptor activities (10):
EL10Ac7g17861, EL10Ac1g01252, EL10Ac9g22888, EL10Ac3g05087, EL10Ac9g21464, EL10Ac8g20555, EL10Ac6g15536, EL10Ac9g21707, EL10Ac4g07936, EL10Ac6g15700

Vesicle trafficking > Golgi-ER retrograde trafficking > vesicle tethering (13):
EL10Ac1g00662, EL10Ac2g04890, EL10Ac4g10045, EL10Ac4g10051, EL10Ac5g11241, EL10Ac7g16621, EL10Ac8g18959, EL10Ac8g19267, EL10Ac9g20963, EL10Ac9g21652, EL10Ac9g22816, EL10Ac9g22847, EL10As4g23416
